Organism: Mus musculus (translated from human by orthology)

Regulation collected from pathway and interaction resources:
1. Signalling regulators without a cited paper, each inhibits [this gene product]: Prkci [KEGG]
2. Ar (Androgen receptor) regulates transcription of [this gene product] [HTRIdb; PMID 20610535]
3. E2f4 (Transcription factor E2F4) regulates transcription of [this gene product] [HTRIdb; PMID 17531812]

Target: Mamld1
Identifier: P0C6A2
Protein name: Mastermind-like domain-containing protein 1